One subsystem of AGORA2 Anaerostipes sp 3 2 56FAA, a genome-scale metabolic model of Anaerostipes sp 3 2 56FAA, version 2.01: 12 reactions and 15 genes.

1. ATP phosphoribosyltransferase, EC 2.4.2.17
   ATP + 5-Phospho-alpha-D-ribose 1-diphosphate => Diphosphate + 1-(5-Phosphoribosyl)-ATP  (cytosol)
   Genes: 665937.3.1499_1.peg or 665937.3.1500_2.peg

2. phosphoribosyl-ATP pyrophosphatase, EC 3.6.1.31
   H2O + 1-(5-Phosphoribosyl)-ATP => H+ + Diphosphate + 1-(5-Phosphoribosyl)-AMP  (cytosol)
   Genes: 665937.3.1496_5_4.peg

3. phosphoribosyl-AMP cyclohydrolase, EC 3.5.4.19
   H2O + 1-(5-Phosphoribosyl)-AMP => 1-(5-Phosphoribosyl)-5-[(5-phosphoribosylamino)methylideneamino]imidazole-4-carboxamide  (cytosol)
   Genes: 665937.3.1496_5_4.peg

4. 1-(5-phosphoribosyl)-5-[(5-phosphoribosylamino)methylideneamino)imidazole-4-carboxamide isomerase, EC 5.3.1.16
   1-(5-Phosphoribosyl)-5-[(5-phosphoribosylamino)methylideneamino]imidazole-4-carboxamide <=> 5-[(5-phospho-1-deoxyribulos-1-ylamino)methylideneamino]-1-(5-phosphoribosyl)imidazole-4-carboxamide  (cytosol)
   Genes: 665937.3.1862_6.peg or 665937.3.1863_6.peg

5. Imidazole-glycerol-3-phosphate synthase, EC 2.4.2.-
   L-glutamine + 5-[(5-phospho-1-deoxyribulos-1-ylamino)methylideneamino]-1-(5-phosphoribosyl)imidazole-4-carboxamide => 5-Amino-1-(5-Phospho-D-ribosyl)imidazole-4-carboxamide + D-erythro-1-(Imidazol-4-yl)glycerol 3-phosphate + L-glutamate + H+  (cytosol)
   Genes: 665937.3.2301_7.peg or 665937.3.2302_7.peg

6. imidazoleglycerol-phosphate dehydratase, EC 4.2.1.19
   D-erythro-1-(Imidazol-4-yl)glycerol 3-phosphate => H2O + 3-(Imidazol-4-yl)-2-oxopropyl phosphate  (cytosol)
   Genes: 665937.3.1497_8.peg

7. Histidinol-phosphate aminotransferase (EC 2.6.1.9)
   2-Oxoglutarate + L-Histidinol phosphate <=> L-glutamate + 3-(Imidazol-4-yl)-2-oxopropyl phosphate  (cytosol)
   Genes: 665937.3.2689_9.peg

8. histidinol-phosphatase, EC 3.1.3.15
   H2O + L-Histidinol phosphate => L-Histidinol + phosphate  (cytosol)
   Genes: 665937.3.3350_11.peg or 665937.3.3351_11.peg

9. histidinol dehydrogenase, EC 1.1.1.23
   H2O + L-Histidinol + 2 NAD+ => 3 H+ + L-histidine + 2 NADH  (cytosol)
   Genes: 665937.3.1498_15.peg

10. L-histidinol:NAD+ oxidoreductase
   L-Histidinol + NAD+ <=> H+ + L-Histidinal + NADH  (cytosol)
   Genes: 665937.3.peg.1498

11. L-histidinal:NAD+ oxidoreductase
   H2O + L-Histidinal + NAD+ => 2 H+ + L-histidine + NADH  (cytosol)
   Genes: 665937.3.peg.1498

12. Imidazole Acetaldeyde Dehydrogenase, EC 1.2.1.3
   H2O + imidazole-4-acetaldehyde + NAD+ => 2 H+ + imidazol-4-ylacetate + NADH  (cytosol)
   Genes: 665937.3.peg.1268 and 665937.3.peg.1269

Subsystem: Histidine metabolism